A KEGG organism pathway
Organism: Mycolicibacterium alvei (Prokaryotes > Bacteria > Actinomycetota > Mycolicibacterium)
Genes are placed on KEGG's reference pathway by orthology. The organism may not use every step.
Only part of this genome's gene assignments is listed here.

Reaction sequence 1 (genes listed for only part of it)
Step 1: CO2 + D-Ribulose 1,5-bisphosphate => 3-Phospho-D-glycerate. Reaction R00024.
Step 2: 3-Phospho-D-glycerate => 3-Phospho-D-glyceroyl phosphate. ATP + 3-Phospho-D-glycerate <=> ADP + 3-Phospho-D-glyceroyl phosphate (R01512, EC 2.7.2.3). Catalysed by phosphoglycerate kinase: pgk (MALV_10450).
Step 3: 3-Phospho-D-glyceroyl phosphate => D-Glyceraldehyde 3-phosphate. D-Glyceraldehyde 3-phosphate + Orthophosphate + NAD+ <=> 3-Phospho-D-glyceroyl phosphate + NADH + H+ (R01061, EC 1.2.1.12). Catalysed by glyceraldehyde 3-phosphate dehydrogenase (phosphorylating): gapA (MALV_10460), MALV_32090.
Step 4: D-Glyceraldehyde 3-phosphate <=> Glycerone phosphate (R01015, EC 5.3.1.1). Catalysed by triosephosphate isomerase (TIM): tpiA (MALV_10440).
Step 5: D-Glyceraldehyde 3-phosphate + Glycerone phosphate => D-Fructose 1,6-bisphosphate. D-Fructose 1,6-bisphosphate <=> Glycerone phosphate + D-Glyceraldehyde 3-phosphate (R01068, EC 4.1.2.13). Catalysed by fructose-bisphosphate aldolase, class I: MALV_07090; fructose-bisphosphate aldolase, class II: fbaA (MALV_30030).
Step 6: D-Fructose 1,6-bisphosphate => D-Fructose 6-phosphate. D-Fructose 1,6-bisphosphate + H2O <=> D-Fructose 6-phosphate + Orthophosphate (R00762, EC 3.1.3.11). Catalysed by fructose-1,6-bisphosphatase II: glpX (MALV_48430).
Step 7: D-Fructose 6-phosphate + D-Glyceraldehyde 3-phosphate <=> D-Erythrose 4-phosphate + D-Xylulose 5-phosphate (R01067, EC 2.2.1.1). Catalysed by transketolase: tkt (MALV_10340).
Step 8: D-Erythrose 4-phosphate + Glycerone phosphate => Sedoheptulose 1,7-bisphosphate. Sedoheptulose 1,7-bisphosphate <=> Glycerone phosphate + D-Erythrose 4-phosphate (R01829, EC 4.1.2.13). Catalysed by fructose-bisphosphate aldolase, class I: MALV_07090; fructose-bisphosphate aldolase, class II: fbaA.
Step 9: From the product of step 7: D-Erythrose 4-phosphate + D-Fructose 6-phosphate => Sedoheptulose 7-phosphate + D-Glyceraldehyde 3-phosphate. Sedoheptulose 7-phosphate + D-Glyceraldehyde 3-phosphate <=> D-Erythrose 4-phosphate + D-Fructose 6-phosphate (R08575, EC 2.2.1.2). Catalysed by transaldolase: tal (MALV_10350).
Step 10: From the product of step 8: Sedoheptulose 1,7-bisphosphate => Sedoheptulose 7-phosphate. Reaction R01845.
Step 11: Sedoheptulose 7-phosphate + D-Glyceraldehyde 3-phosphate <=> D-Ribose 5-phosphate + D-Xylulose 5-phosphate (R01641, EC 2.2.1.1). Catalysed by transketolase: tkt.
Step 12: D-Ribose 5-phosphate <=> D-Ribulose 5-phosphate (R01056, EC 5.3.1.6). Catalysed by ribose 5-phosphate isomerase B: MALV_54620.
Step 13: From the product of step 11: D-Xylulose 5-phosphate => D-Ribulose 5-phosphate. D-Ribulose 5-phosphate <=> D-Xylulose 5-phosphate (R01529, EC 5.1.3.1). Catalysed by ribulose-phosphate 3-epimerase: rpe (MALV_10590).
Step 14: D-Ribulose 5-phosphate => D-Ribulose 1,5-bisphosphate. Reaction R01523.

Further reactions
- Phosphoenolpyruvate => Oxaloacetate. Orthophosphate + Oxaloacetate <=> H2O + Phosphoenolpyruvate + CO2 (R00345, EC 4.1.1.31). Catalysed by phosphoenolpyruvate carboxylase: ppc (MALV_10410).

This pathway is Carbon fixation in photosynthetic organisms - Mycolicibacterium alvei.
KEGG pathway malv00710
Class: Metabolism > Energy metabolism
